Fatty acid beta-oxidation in Jaminaea rosea

Class: Lipid metabolism. Proteins placed by automatic annotation (unreviewed entries).

Other members. Genes: BDZ90DRAFT_261269 (A0A316UND3), BDZ90DRAFT_252696 (A0A316UWG0)
